# Thecc1EG029792 targets

Organism: Theobroma cacao
Source: PlantRegMap
Method: promoter scan with the factor's binding motif, no further support

Genes with the motif in their promoter (255):
Thecc1EG000024, Thecc1EG000338, Thecc1EG000347, Thecc1EG000371, Thecc1EG000432, Thecc1EG000436, Thecc1EG000577, Thecc1EG000621, Thecc1EG000726, Thecc1EG000851, Thecc1EG001345, Thecc1EG001447, Thecc1EG001473, Thecc1EG001795, Thecc1EG001993, Thecc1EG002134, Thecc1EG002239, Thecc1EG002430, Thecc1EG002434, Thecc1EG002855, Thecc1EG002958, Thecc1EG003085, Thecc1EG003153, Thecc1EG003308, Thecc1EG003749,
Thecc1EG004374, Thecc1EG004544, Thecc1EG004672, Thecc1EG004920, Thecc1EG005042, Thecc1EG005163, Thecc1EG005413, Thecc1EG005545, Thecc1EG005577, Thecc1EG005598, Thecc1EG005745, Thecc1EG005944, Thecc1EG005945, Thecc1EG006073, Thecc1EG006240, Thecc1EG006241, Thecc1EG006806, Thecc1EG006831, Thecc1EG007086, Thecc1EG007314, Thecc1EG007315, Thecc1EG007403, Thecc1EG007448, Thecc1EG007764, Thecc1EG008325,
Thecc1EG009244, Thecc1EG009419, Thecc1EG009638, Thecc1EG009960, Thecc1EG010088, Thecc1EG010361, Thecc1EG010559, Thecc1EG010671, Thecc1EG010674, Thecc1EG010703, Thecc1EG011275, Thecc1EG011461, Thecc1EG011462, Thecc1EG011748, Thecc1EG011840, Thecc1EG011848, Thecc1EG011905, Thecc1EG011965, Thecc1EG012157, Thecc1EG012174, Thecc1EG012253, Thecc1EG012392, Thecc1EG013367, Thecc1EG013966, Thecc1EG014110,
Thecc1EG014187, Thecc1EG014204, Thecc1EG014361, Thecc1EG014426, Thecc1EG014750, Thecc1EG014923, Thecc1EG014924, Thecc1EG014956, Thecc1EG015076, Thecc1EG015085, Thecc1EG015163, Thecc1EG015186, Thecc1EG015319, Thecc1EG015324, Thecc1EG015900, Thecc1EG016101, Thecc1EG016162, Thecc1EG016198, Thecc1EG016319, Thecc1EG016333, Thecc1EG016393, Thecc1EG016409, Thecc1EG016647, Thecc1EG016902, Thecc1EG017185,
Thecc1EG017368, Thecc1EG018698, Thecc1EG019518, Thecc1EG019629, Thecc1EG019630, Thecc1EG019777, Thecc1EG019865, Thecc1EG019893, Thecc1EG019959, Thecc1EG020017, Thecc1EG020048, Thecc1EG020356, Thecc1EG020412, Thecc1EG020641, Thecc1EG020760, Thecc1EG020792, Thecc1EG020924, Thecc1EG020925, Thecc1EG021037, Thecc1EG021130, Thecc1EG021212, Thecc1EG021273, Thecc1EG021327, Thecc1EG021331, Thecc1EG021332,
Thecc1EG021443, Thecc1EG021538, Thecc1EG021628, Thecc1EG021847, Thecc1EG022061, Thecc1EG022148, Thecc1EG022269, Thecc1EG022601, Thecc1EG022617, Thecc1EG022876, Thecc1EG023366, Thecc1EG023529, Thecc1EG023690, Thecc1EG023890, Thecc1EG024360, Thecc1EG024635, Thecc1EG024742, Thecc1EG025219, Thecc1EG025629, Thecc1EG025702, Thecc1EG025975, Thecc1EG026091, Thecc1EG026343, Thecc1EG026475, Thecc1EG026483,
Thecc1EG026484, Thecc1EG026644, Thecc1EG026732, Thecc1EG026990, Thecc1EG026991, Thecc1EG027016, Thecc1EG028107, Thecc1EG028338, Thecc1EG028891, Thecc1EG029551, Thecc1EG029552, Thecc1EG029579, Thecc1EG029786, Thecc1EG029860, Thecc1EG029919, Thecc1EG030145, Thecc1EG030160, Thecc1EG030191, Thecc1EG030212, Thecc1EG030256, Thecc1EG030269, Thecc1EG030872, Thecc1EG030873, Thecc1EG031869, Thecc1EG031923,
Thecc1EG032096, Thecc1EG032120, Thecc1EG032121, Thecc1EG032141, Thecc1EG032570, Thecc1EG032670, Thecc1EG033997, Thecc1EG034004, Thecc1EG034052, Thecc1EG034132, Thecc1EG034147, Thecc1EG034175, Thecc1EG034191, Thecc1EG034428, Thecc1EG034481, Thecc1EG034570, Thecc1EG034571, Thecc1EG034615, Thecc1EG035081, Thecc1EG035083, Thecc1EG036237, Thecc1EG036464, Thecc1EG036803, Thecc1EG036845, Thecc1EG036875,
Thecc1EG036888, Thecc1EG036983, Thecc1EG036988, Thecc1EG037091, Thecc1EG037139, Thecc1EG037252, Thecc1EG037279, Thecc1EG037590, Thecc1EG037837, Thecc1EG037870, Thecc1EG037871, Thecc1EG038204, Thecc1EG038264, Thecc1EG038341, Thecc1EG038450, Thecc1EG038586, Thecc1EG038733, Thecc1EG038920, Thecc1EG039092, Thecc1EG039792, Thecc1EG039928, Thecc1EG040622, Thecc1EG041097, Thecc1EG041125, Thecc1EG041158,
Thecc1EG041293, Thecc1EG041465, Thecc1EG041474, Thecc1EG041708, Thecc1EG041802, Thecc1EG041870, Thecc1EG041882, Thecc1EG042048, Thecc1EG042300, Thecc1EG042419, Thecc1EG042569, Thecc1EG042648, Thecc1EG042714, Thecc1EG042732, Thecc1EG042765, Thecc1EG042875, Thecc1EG043121, Thecc1EG043288, Thecc1EG043560, Thecc1EG044747, Thecc1EG044982, Thecc1EG045188, Thecc1EG045292, Thecc1EG045476, Thecc1EG045580,
Thecc1EG045760, Thecc1EG045943, Thecc1EG046674, Thecc1EG046679, Thecc1EG047049
